Pathway: Novobiocin biosynthesis - Microbacterium betulae
KEGG pathway mbet00401
Organism: Microbacterium betulae (Prokaryotes > Bacteria > Actinomycetota > Microbacterium)
Projected from a reference pathway through KEGG orthologs, so not all of it need apply to this organism.
Class: Metabolism > Biosynthesis of other secondary metabolites

[Reactions]
L-Tyrosine <=> 3-(4-Hydroxyphenyl)pyruvate. L-Tyrosine + 2-Oxoglutarate <=> 3-(4-Hydroxyphenyl)pyruvate + L-Glutamate (R00734, EC 2.6.1.1, 2.6.1.9). Catalysed by aspartate aminotransferase: N8K70_02890, N8K70_03165; histidinol-phosphate aminotransferase: N8K70_11530, N8K70_16415.
Prephenate => 3-(4-Hydroxyphenyl)pyruvate. Prephenate + NAD+ <=> 3-(4-Hydroxyphenyl)pyruvate + CO2 + NADH + H+ (R01728, EC 1.3.1.12). Catalysed by prephenate dehydrogenase: N8K70_11260.
